NAD(+) biosynthesis in Indibacter alkaliphilus LW1

Class: Cofactor biosynthesis. Proteins placed by automatic annotation (unreviewed entries).

Sub-pathway: nicotinate D-ribonucleotide from nicotinate
Step 1 of 1: nicotinate phosphoribosyltransferase (EC 6.3.4.21). Genes: A33Q_1162 (S2E895)
  5-phospho-alpha-D-ribose 1-diphosphate + nicotinate + ATP + H2O = nicotinate beta-D-ribonucleotide + ADP + phosphate + diphosphate [RHEA:36163]

Sub-pathway: quinolinate from L-kynurenine
Step 1 of 3: kynurenine 3-monooxygenase (EC 1.14.13.9). Genes: kmo (A33Q_4089, S2DJ66)
  L-kynurenine + NADPH + O2 + H(+) = 3-hydroxy-L-kynurenine + NADP(+) + H2O [RHEA:20545]
Step 2 of 3: kynureninase (EC 3.7.1.3). Genes: kynU (A33Q_4090, S2CXV1)
  3-hydroxy-L-kynurenine + H2O = 3-hydroxyanthranilate + L-alanine + H(+) [RHEA:25143]
  L-kynurenine + H2O = anthranilate + L-alanine + H(+) [RHEA:16813]
Step 3 of 3: 3-hydroxyanthranilate 3,4-dioxygenase (EC 1.13.11.6). Genes: nbaC (A33Q_2677, S2DB18)
  3-hydroxyanthranilate + O2 = (2Z,4Z)-2-amino-3-carboxymuconate 6-semialdehyde [RHEA:17953]

Sub-pathway: nicotinate D-ribonucleotide from quinolinate
Step 1 of 1: nicotinate-nucleotide diphosphorylase (carboxylating) (EC 2.4.2.19). Genes: A33Q_4268 (S2D541)
  nicotinate beta-D-ribonucleotide + CO2 + diphosphate = quinolinate + 5-phospho-alpha-D-ribose 1-diphosphate + 2 H(+) [RHEA:12733]

Sub-pathway: deamido-NAD(+) from nicotinate D-ribonucleotide
Step 1 of 1: nicotinate-nucleotide adenylyltransferase (EC 2.7.7.18). Genes: nadD (A33Q_0540, S2DQN1)
  nicotinate beta-D-ribonucleotide + ATP + H(+) = deamido-NAD(+) + diphosphate [RHEA:22860]

Sub-pathway: NAD(+) from deamido-NAD(+) (L-Gln route)
Step 1 of 1: NAD(+) synthase (glutamine-hydrolyzing) (EC 6.3.5.1). Genes: nadE (A33Q_1860, S2DCN8)
  deamido-NAD(+) + L-glutamine + ATP + H2O = L-glutamate + AMP + diphosphate + NAD(+) + H(+) [RHEA:24384]
